Biotin metabolism - Metapseudomonas resinovorans
KEGG pathway pre00780
Organism: Metapseudomonas resinovorans (Prokaryotes > Bacteria > other Gammaproteobacteria > Metapseudomonas)
Projected from a reference pathway through KEGG orthologs, so not all of it need apply to this organism.
Class: Metabolism > Metabolism of cofactors and vitamins

Pimeloyl-ACP biosynthesis, BioC-BioH pathway, malonyl-ACP => pimeloyl-ACP (module M00572, complete in this genome):
(1) Malonyl-[acyl-carrier protein] => Malonyl-[acp] methyl ester. S-Adenosyl-L-methionine + Malonyl-[acyl-carrier protein] <=> S-Adenosyl-L-homocysteine + Malonyl-[acp] methyl ester (R09543, EC 2.1.1.197). Catalysed by malonyl-CoA O-methyltransferase: bioC (PCA10_04760).
(2) Malonyl-[acp] methyl ester => 3-Ketoglutaryl-[acp] methyl ester. Malonyl-[acp] methyl ester + Malonyl-[acyl-carrier protein] <=> 3-Ketoglutaryl-[acp] methyl ester + CO2 + Acyl-carrier protein (R10115, EC 2.3.1.179, 2.3.1.41). Catalysed by 3-oxoacyl-[acyl-carrier-protein] synthase I: fabB (PCA10_21910); 3-oxoacyl-[acyl-carrier-protein] synthase II: fabF (PCA10_37900).
(3) 3-Ketoglutaryl-[acp] methyl ester => 3-Hydroxyglutaryl-[acp] methyl ester. 3-Ketoglutaryl-[acp] methyl ester + NADPH + H+ <=> 3-Hydroxyglutaryl-[acp] methyl ester + NADP+ (R10116, EC 1.1.1.100). Catalysed by 3-oxoacyl-[acyl-carrier protein] reductase: PCA10_14780, PCA10_16960, PCA10_26310, PCA10_27850, PCA10_28490, PCA10_29630, PCA10_32190, PCA10_35180, fabG (PCA10_37920), PCA10_38600, PCA10_47030, PCA10_50550.
(4) 3-Hydroxyglutaryl-[acp] methyl ester => Enoylglutaryl-[acp] methyl ester. 3-Hydroxyglutaryl-[acp] methyl ester <=> Enoylglutaryl-[acp] methyl ester + H2O (R10117, EC 4.2.1.59). Catalysed by 3-hydroxyacyl-[acyl-carrier-protein] dehydratase: fabZ (PCA10_45230).
(5) Enoylglutaryl-[acp] methyl ester => Glutaryl-[acp] methyl ester. Enoylglutaryl-[acp] methyl ester + NADPH + H+ <=> Glutaryl-[acp] methyl ester + NADP+ (R10118, EC 1.3.1.10). Catalysed by enoyl-[acyl-carrier protein] reductase I: PCA10_36810.
(6) Glutaryl-[acp] methyl ester => 3-Ketopimeloyl-[acp] methyl ester. Glutaryl-[acp] methyl ester + Malonyl-[acyl-carrier protein] <=> 3-Ketopimeloyl-[acp] methyl ester + CO2 + Acyl-carrier protein (R10119, EC 2.3.1.179, 2.3.1.41). Catalysed by 3-oxoacyl-[acyl-carrier-protein] synthase I: fabB; 3-oxoacyl-[acyl-carrier-protein] synthase II: fabF.
(7) 3-Ketopimeloyl-[acp] methyl ester => 3-Hydroxypimeloyl-[acp] methyl ester. 3-Ketopimeloyl-[acp] methyl ester + NADPH + H+ <=> 3-Hydroxypimeloyl-[acp] methyl ester + NADP+ (R10120, EC 1.1.1.100). Catalysed by 3-oxoacyl-[acyl-carrier protein] reductase: PCA10_14780, PCA10_16960, PCA10_26310, PCA10_27850, PCA10_28490, PCA10_29630, PCA10_32190, PCA10_35180, fabG, PCA10_38600, PCA10_47030, PCA10_50550.
(8) 3-Hydroxypimeloyl-[acp] methyl ester => Enoylpimeloyl-[acp] methyl ester. 3-Hydroxypimeloyl-[acp] methyl ester <=> Enoylpimeloyl-[acp] methyl ester + H2O (R10121, EC 4.2.1.59). Catalysed by 3-hydroxyacyl-[acyl-carrier-protein] dehydratase: fabZ.
(9) Enoylpimeloyl-[acp] methyl ester => Pimeloyl-[acyl-carrier protein] methyl ester. Enoylpimeloyl-[acp] methyl ester + NADPH + H+ <=> Pimeloyl-[acyl-carrier protein] methyl ester + NADP+ (R10122, EC 1.3.1.10). Catalysed by enoyl-[acyl-carrier protein] reductase I: PCA10_36810.
(10) Pimeloyl-[acyl-carrier protein] methyl ester => Pimeloyl-[acyl-carrier protein]. Pimeloyl-[acyl-carrier protein] methyl ester + H2O <=> Pimeloyl-[acyl-carrier protein] + Methanol (R09725, EC 3.1.1.85). Catalysed by pimeloyl-[acyl-carrier protein] methyl ester esterase: bioH (PCA10_04750).

Biotin biosynthesis, pimeloyl-ACP/CoA => biotin (module M00123, complete in this genome):
(1) Pimeloyl-[acyl-carrier protein] => 8-Amino-7-oxononanoate. Pimeloyl-[acyl-carrier protein] + L-Alanine <=> 8-Amino-7-oxononanoate + Acyl-carrier protein + CO2 (R10124, EC 2.3.1.47). Catalysed by 8-amino-7-oxononanoate synthase: bioF (PCA10_04740).
(2) New starting compound: Pimeloyl-CoA => 8-Amino-7-oxononanoate. Pimeloyl-CoA + L-Alanine <=> 8-Amino-7-oxononanoate + CoA + CO2 (R03210, EC 2.3.1.47). Catalysed by 8-amino-7-oxononanoate synthase: bioF.
(3) 8-Amino-7-oxononanoate => 7,8-Diaminononanoate. S-Adenosyl-L-methionine + 8-Amino-7-oxononanoate <=> S-Adenosyl-4-methylthio-2-oxobutanoate + 7,8-Diaminononanoate (R03231, EC 2.6.1.62). Catalysed by adenosylmethionine---8-amino-7-oxononanoate aminotransferase: bioA (PCA10_03510).
(4) 7,8-Diaminononanoate => Dethiobiotin. ATP + 7,8-Diaminononanoate + CO2 <=> ADP + Orthophosphate + Dethiobiotin (R03182, EC 6.3.3.3). Catalysed by dethiobiotin synthetase: bioD (PCA10_04770).
(5) Dethiobiotin => Biotin. Dethiobiotin + Sulfur donor + 2 S-Adenosyl-L-methionine + 2 e- + 2 H+ <=> Biotin + 2 L-Methionine + 2 5'-Deoxyadenosine (R01078, EC 2.8.1.6). Catalysed by biotin synthase: bioB (PCA10_04730).

Further reactions:
- 8-Amino-7-(carboxyamino)nonanoate => Dethiobiotin. 8-Amino-7-(carboxyamino)nonanoate + ATP <=> Dethiobiotin + ADP + Orthophosphate (R12934, EC 6.3.3.3). Catalysed by dethiobiotin synthetase: bioD.
- Biotin => Biotinyl-5'-AMP. ATP + Biotin <=> Diphosphate + Biotinyl-5'-AMP (R01074, EC 6.3.4.15). Catalysed by BirA family transcriptional regulator, biotin operon repressor / biotin---[acetyl-CoA-carboxylase] ligase: birA (PCA10_05750).
- Biotinyl-5'-AMP => Holo-[carboxylase]. Biotinyl-5'-AMP + Apo-[carboxylase] <=> AMP + Holo-[carboxylase] (R05145, EC 6.3.4.15). Catalysed by BirA family transcriptional regulator, biotin operon repressor / biotin---[acetyl-CoA-carboxylase] ligase: birA.

Modules complete in this genome:
- Biotin biosynthesis, pimeloyl-ACP/CoA => biotin (M00123)
- Pimeloyl-ACP biosynthesis, BioC-BioH pathway, malonyl-ACP => pimeloyl-ACP (M00572)
